Organism: Pedobacter ginsenosidimutans. Proteins placed by automatic annotation (unreviewed entries).

Member: N-acetylmuramic acid 6-phosphate etherase (EC 4.2.1.126). Genes: murQ (ASU31_05940, A0A0T5VTK3)
  N-acetyl-D-muramate 6-phosphate + H2O = N-acetyl-D-glucosamine 6-phosphate + (R)-lactate [RHEA:26410]

Pathway: N-acetylmuramate degradation (amino-sugar metabolism) in Pedobacter ginsenosidimutans.
